Chlorella Ohadii GEM (fayazsoleymani/c_ohadii_GEM): methylerythritol phosphate pathway II
Organism: Chlorella ohadii
8 reactions and 7 genes.

- H+ + 2-C-methyl-D-erythritol 4-phosphate + CTP -> 4-(cytidine 5'-diphospho)-2-C-methyl-D-erythritol + diphosphate in the chloroplast. 2-C-methyl-D-erythritol 4-phosphate cytidylyltransferase;4-diphosphocytidyl-2C-methyl-D-erythritol synthase (EC 2.7.7.60), encoded by KAI7841727.1. KEGG R05633.
- 2-C-methyl-D-erythritol-2,4-cyclodiphosphate + H+ + 2 Reduced-ferredoxins -> (E)-4-hydroxy-3-methylbut-2-en-1-yl diphosphate + H2O + 2 Oxidized-ferredoxins in the cytoplasm. 4-hydroxy-3-methylbut-2-en-1-yl diphosphate synthase (EC 1.17.7.1), encoded by KAI7840811.1. KEGG R08689.
- (E)-4-hydroxy-3-methylbut-2-en-1-yl diphosphate + 2 H+ + 2 Reduced-ferredoxins -> H2O + prenyl diphosphate + 2 Oxidized-ferredoxins in the cytoplasm. dimethylallyl-diphosphate:NAD(P)+ oxidoreductase (EC 1.17.7.4), encoded by KAI7835626.1. KEGG R08210.
- (E)-4-hydroxy-3-methylbut-2-en-1-yl diphosphate + 2 H+ + 2 Reduced-ferredoxins -> H2O + 2 Oxidized-ferredoxins + isopentenyl diphosphate in the cytoplasm. isopentenyl-diphosphate:NAD(P)+ oxidoreductase (EC 1.17.7.4), encoded by KAI7835626.1. KEGG R05884.
- ATP + 4-(cytidine 5'-diphospho)-2-C-methyl-D-erythritol -> 2-phospho-4-(cytidine 5'-diphospho)-2-C-methyl-D-erythritol + ADP + H+ in the mitochondrion. 4-diphosphocytidyl-2-C-methyl-D-erythritol kinase;4-(cytidine 5'-diphospho)-2-C-methyl-D-erythritol kinase (EC 2.7.1.148), encoded by KAI7843240.1. KEGG R05634.
- H+ + D-glyceraldehyde 3-phosphate + pyruvate -> CO2 + 1-deoxy-D-xylulose 5-phosphate in the cytoplasm. 1-deoxy-D-xylulose-5-phosphate synthase;1-deoxyxylulose-5-phosphate synthase;1-deoxy-D-xylulose 5-phosphate synthase (EC 2.2.1.7), encoded by KAI7845549.1. KEGG R05636.
- 2-phospho-4-(cytidine 5'-diphospho)-2-C-methyl-D-erythritol -> 2-C-methyl-D-erythritol-2,4-cyclodiphosphate + CMP in the chloroplast. 2C-methyl-D-erythritol 2,4-cyclodiphosphate synthase;2-C-methyl-D-erythritol 2,4-cyclodiphosphate synthase (EC 4.6.1.12), encoded by KAI7837806.1. KEGG R05637.
- NADP+ + 2-C-methyl-D-erythritol4-phosphate -> H+ + NADPH + 1-deoxy-D-xylulose5-phosphate in the mitochondrion. 1-deoxy-D-ribulose 5-phosphate reductoisomerase;1-deoxy-D-xylulose 5-phosphate reductoisomerase (EC 1.1.1.267), encoded by KAI7840335.1. KEGG R05688. Closed in the default model.

Genes: KAI7835626.1, KAI7841727.1, KAI7840811.1, KAI7843240.1, KAI7845549.1, KAI7837806.1, KAI7840335.1